Organism: Thermomonas brevis. Proteins placed by automatic annotation (unreviewed entries).

Sub-pathway: (R)-lactate from methylglyoxal
Step 2 of 2: hydroxyacylglutathione hydrolase (EC 3.1.2.6). Genes: gloB (H9L17_04610, A0A7G9QVQ6)
  an S-(2-hydroxyacyl)glutathione + H2O = a 2-hydroxy carboxylate + glutathione + H(+) [RHEA:21864]

Pathway: methylglyoxal degradation (secondary metabolite metabolism) in Thermomonas brevis.
